Organism: Alistipes timonensis JC136. Proteins placed by automatic annotation (unreviewed entries).

Other members. Genes: lspA (SAMN05444145_104306, A0A1H4CGB8)

Pathway: lipoprotein biosynthesis (signal peptide cleavage) (protein modification) in Alistipes timonensis JC136.
